# RNA processing > messenger ribonucleoparticle (mRNP) export > TREX/THO mRNP trafficking complex > mRNA export adaptor activities > UAP56-associated factor (UIEF)

Organism: Durio zibethinus
Source: MapMan bin assignment (PLAZA 5.0)

Genes assigned to this bin (3):
- Duzib068G0330
- Duzib084G1297
- Duzib205G0660

Identifier: 16.10.1.2.2
Parent bin: RNA processing > messenger ribonucleoparticle (mRNP) export > TREX/THO mRNP trafficking complex > mRNA export adaptor activities
